One subsystem of ecModel_batch_improved (Yeast-Species-GEMs, ec_Lachancea_thermotolerans_GEM), a genome-scale metabolic model of Lachancea thermotolerans: 19 reactions and 13 genes.

1. aldehyde dehydrogenase (3-aminopropanal, NAD), EC 1.2.1.3
   3-aminopropanal + H2O + NAD => beta-alanine + 2 H+ + NADH  (cytoplasm)
   Genes: C5DL38_LACTC or C5DGE1_LACTC or C5DL36_LACTC

2. aldehyde dehydrogenase (acetaldehyde, NADP), EC 1.2.1.4
   acetaldehyde + H2O + NADP(+) => acetate + 2 H+ + NADPH  (cytoplasm)
   Genes: C5DFX3_LACTC or C5DIF9_LACTC or C5DBR6_LACTC

3. aldehyde dehydrogenase (acetylaldehyde, NAD), EC 1.2.1.5
   acetaldehyde + H2O + NAD => acetate + 2 H+ + NADH  (mitochondrion)
   Genes: C5DFX3_LACTC or C5DIF9_LACTC or C5DBR6_LACTC

4. aldehyde dehydrogenase (acetylaldehyde, NADP), EC 1.2.1.5
   acetaldehyde + H2O + NADP(+) => acetate + 2 H+ + NADPH  (mitochondrion)
   Genes: C5DFX3_LACTC or C5DIF9_LACTC or C5DBR6_LACTC

5. aldehyde dehydrogenase (indole-3-acetaldehyde, NAD), EC 1.2.1.5
   H2O + indol-3-ylacetaldehyde + NAD => 2 H+ + indole-3-acetate + NADH  (mitochondrion)
   Genes: C5DFX3_LACTC or C5DIF9_LACTC or C5DBR6_LACTC

6. aldehyde dehydrogenase (indole-3-acetaldehyde, NADP), EC 1.2.1.4
   H2O + indol-3-ylacetaldehyde + NADP(+) => 2 H+ + indole-3-acetate + NADPH  (cytoplasm)
   Genes: C5DFX3_LACTC or C5DIF9_LACTC or C5DBR6_LACTC

7. aldehyde dehydrogenase (indole-3-acetaldehyde, NADP), EC 1.2.1.5
   H2O + indol-3-ylacetaldehyde + NADP(+) => 2 H+ + indole-3-acetate + NADPH  (mitochondrion)
   Genes: C5DFX3_LACTC or C5DIF9_LACTC or C5DBR6_LACTC

8. aldehyde dehydrogenase (phenylacetaldehyde, NAD), EC 1.2.1.3
   H2O + NAD + phenylacetaldehyde => 2 H+ + NADH + phenylacetic acid  (cytoplasm)
   Genes: C5DL38_LACTC or C5DL36_LACTC

9. Aminobutyraldehyde dehydrogenase, EC 1.2.1.5
   4-aminobutanal + H2O + NAD => gamma-aminobutyrate + 2 H+ + NADH  (mitochondrion)
   Genes: C5DFX3_LACTC or C5DIF9_LACTC or C5DBR6_LACTC

10. ATP phosphoribosyltransferase, EC 2.4.2.17
   ATP + PRPP => 5-phosphoribosyl-ATP + diphosphate  (cytoplasm)
   Genes: C5DBN7_LACTC

11. phosphoribosyl-ATP pyrophosphatase (No1)
   5-phosphoribosyl-ATP + H2O + 7.9365e-06 prot_C5DK34 => 1-(5-phosphoribosyl)-5'-AMP + diphosphate + H+  (cytoplasm)
   Genes: C5DK34_LACTC

12. phosphoribosyl-AMP cyclohydrolase (No1)
   1-(5-phosphoribosyl)-5'-AMP + H2O + 7.9365e-06 prot_C5DK34 => 1-(5-phospho-D-ribosyl)-5-[(5-phospho-D-ribosylamino)methylideneamino]imidazole-4-carboxamide  (cytoplasm)
   Genes: C5DK34_LACTC

13. 1-(5-phosphoribosyl)-5-[(5-phosphoribosylamino)methylideneamino)imidazole-4-carboxamide isomerase (No1)
   1-(5-phospho-D-ribosyl)-5-[(5-phospho-D-ribosylamino)methylideneamino]imidazole-4-carboxamide + 8.6806e-06 prot_C5DHI6 => 5-[(5-phospho-1-deoxy-D-ribulos-1-ylamino)methylideneamino]-1-(5-phospho-D-ribosyl)imidazole-4-carboxamide  (cytoplasm)
   Genes: C5DHI6_LACTC

14. Imidazole-glycerol-3-phosphate synthase (No1)
   5-[(5-phospho-1-deoxy-D-ribulos-1-ylamino)methylideneamino]-1-(5-phospho-D-ribosyl)imidazole-4-carboxamide + L-glutamine + 1.2626e-05 prot_C5E2I9 => AICAR + D-erythro-1-(imidazol-4-yl)glycerol 3-phosphate + H+ + L-glutamate  (cytoplasm)
   Genes: C5E2I9_LACTC

15. imidazoleglycerol-phosphate dehydratase (No1)
   D-erythro-1-(imidazol-4-yl)glycerol 3-phosphate + 0.00010753 prot_C5DET9 => 3-(imidazol-4-yl)-2-oxopropyl dihydrogen phosphate + H2O  (cytoplasm)
   Genes: C5DET9_LACTC

16. histidinol-phosphate transaminase, EC 2.6.1.9
   3-(imidazol-4-yl)-2-oxopropyl dihydrogen phosphate + L-glutamate => 2-oxoglutarate + L-histidinol phosphate  (cytoplasm)
   Genes: C5DMK2_LACTC

17. histidinol-phosphatase (No1)
   H2O + L-histidinol phosphate + 6.6138e-07 prot_C5E3F8 => L-histidinol + phosphate  (cytoplasm)
   Genes: C5E3F8_LACTC

18. histidinol dehydrogenase (No1)
   H2O + L-histidinol + 2 NAD + 7.9365e-06 prot_C5DK34 => 3 H+ + L-histidine + 2 NADH  (cytoplasm)
   Genes: C5DK34_LACTC

19. acetaldehyde dehydrogenase, EC 1.2.1.3
   acetaldehyde + H2O + NAD => acetate + H+ + NADH  (cytoplasm)
   Genes: C5DL38_LACTC or C5DGE1_LACTC or C5DFX3_LACTC or C5DIF9_LACTC or C5DBR6_LACTC or C5DL36_LACTC

Genes: C5DL38_LACTC, C5DGE1_LACTC, C5DL36_LACTC, C5DFX3_LACTC, C5DIF9_LACTC, C5DBR6_LACTC, C5DBN7_LACTC, C5DMK2_LACTC, C5DHI6_LACTC, C5DK34_LACTC, C5E3F8_LACTC, C5E2I9_LACTC, C5DET9_LACTC

Subsystem: Histidine metabolism